One subsystem of Gut microbiome atlas model msp_1987, a genome-scale metabolic model of unclassified Muribaculaceae (metagenomic species pangenome msp_1987): 10 reactions.
The model file names no subsystems; reactions are grouped by the subsystem or pathway that their identifiers have in BiGG, VMH, KEGG or MetaCyc, so a group may be only a fragment of its pathway.

1. 5'-deoxy-5-fluorocytidine aminohydrolase, EC 3.5.4.5
   NH3 + Doxifluridine => H2O + H+ + 5'-Deoxy-5-fluorocytidine  (cytosol)

2. 5-fluorouridine:phosphate alpha-D-ribosyltransferase, EC 2.4.2.3
   Ribose 1-phosphate + 5-FU <=> Phosphate + H+ + 5-Fluorouridine  (cytosol)

3. ATP:5-fluorouridine 5'-phosphotransferase, EC 2.7.1.48
   ATP + 5-Fluorouridine <=> ADP + 5-Fluorouridine monophosphate  (cytosol)

4. 5-fluorouridine monophosphate:diphosphate, EC 2.4.2.10
   PRPP + 5-FU => PPi + 5-Fluorouridine monophosphate  (cytosol)

5. ATP:5-fluorodeoxyuridine 5'-phosphotransferase, EC 2.7.1.21
   ATP + Floxuridine => ADP + 5-Fluorodeoxyuridine monophosphate  (cytosol)

6. 6-thioinosine 5'-monophosphate:diphosphate, EC 2.4.2.8
   PRPP + Mercaptopurine <=> PPi + 6-Thioinosine 5'-monophosphate  (cytosol)

7. 6-thioinosine 5'-monophosphate:NAD+ oxidoreductase, EC 1.1.1.205
   H2O + NAD + 6-Thioinosine 5'-monophosphate <=> NADH + H+ + 6-Thioxanthine 5'-monophosphate  (cytosol)

8. 6-methylthiopurine 5'-monophosphate ribonucleotide:diphosphate, EC 2.4.2.8
   PRPP + 6-Methylmercaptopurine => PPi + 6-Methylthioinosine-5'-monophosphate  (cytosol)

9. 6-thioguanosine monophosphate:diphosphate, EC 2.4.2.8
   PRPP + Thioguanine <=> PPi + 6-Thioguanosine monophosphate  (cytosol)

10. 6-thioxanthine 5'-monophosphate:L-glutamine amido-ligase, EC 6.3.5.2
   PPi + AMP + L-Glutamate + H+ + 6-Thioguanosine monophosphate => H2O + ATP + L-Glutamine + 6-Thioxanthine 5'-monophosphate  (cytosol)

Subsystem: Drug metabolism - other enzymes